Cell wall organisation > hemicellulose > arabinogalactan > biosynthesis > beta-1,3-arabinofuranosyltransferase (RAY)
Vanilla planifolia, MapMan bin assignment (PLAZA 5.0)

Identifier: 21.2.5.1.4
Parent bin: Cell wall organisation > hemicellulose > arabinogalactan > biosynthesis

Genes assigned to this bin (1):
- HPP92_013546
